Organism: Ancylomarina subtilis. Proteins placed by automatic annotation (unreviewed entries).

Member: molybdopterin molybdotransferase (EC 2.10.1.1). Genes: EV201_0848 (A0A4Q7VJE7)
  adenylyl-molybdopterin + molybdate = Mo-molybdopterin + AMP + H(+) [RHEA:35047]
Member: GTP 3',8-cyclase (EC 4.1.99.22). Genes: EV201_0849 (A0A4V2FT02)
  GTP + AH2 + S-adenosyl-L-methionine = (8S)-3',8-cyclo-7,8-dihydroguanosine 5'-triphosphate + 5'-deoxyadenosine + L-methionine + A + H(+) [RHEA:49576]
Member: cyclic pyranopterin monophosphate synthase (EC 4.6.1.17). Genes: EV201_0850 (A0A4Q7VJ57)
  (8S)-3',8-cyclo-7,8-dihydroguanosine 5'-triphosphate = cyclic pyranopterin phosphate + diphosphate [RHEA:49580]

Pathway: molybdopterin biosynthesis (cofactor biosynthesis) in Ancylomarina subtilis.
